One subsystem of AGORA2 Klebsiella michiganensis 10 5250, a genome-scale metabolic model of Klebsiella michiganensis 10 5250, version 2.01: 6 reactions and 14 genes.
Reactions are grouped by the subsystem they have in other AGORA2 strains.

1. Oxaloacetate Decarboxylase, EC 1.1.1.38, 1.1.1.40, 4.1.1.-, 4.1.1.3
   H+ + Oxaloacetate -> CO2 + Pyruvate  (cytoplasm)
   Genes: Klebsiella_michiganensis_10_5250__.RAST.CDS.2857 or Klebsiella_michiganensis_10_5250__.RAST.CDS.4236 or Klebsiella_michiganensis_10_5250__.RAST.CDS.4235 or Klebsiella_michiganensis_10_5250__.RAST.CDS.2856 or Klebsiella_michiganensis_10_5250__.RAST.CDS.4234 or Klebsiella_michiganensis_10_5250__.RAST.CDS.2776 or Klebsiella_michiganensis_10_5250__.RAST.CDS.2855

2. Propanoate:CoA ligase (AMP-forming) irreversible
   ATP + H+ + Propionate -> Propinol adenylate + Diphosphate  (cytoplasm)
   Genes: Klebsiella_michiganensis_10_5250__.RAST.CDS.3792

3. Propinol Adenylate:Coa Ligase (AMP-Forming) Ec:6.2.1.17 Ec:6.2.1.1
   Propinol adenylate + CoA <-> AMP + H+ + Propanoyl-CoA  (cytoplasm)
   Genes: Klebsiella_michiganensis_10_5250__.RAST.CDS.3792

4. ATP:(R)-Glycerate 3-Phosphotransferase Ec:2.7.1.31
   ATP + D-glycerate -> 3-Phospho-D-glycerate + ADP + H+  (cytoplasm)
   Genes: Klebsiella_michiganensis_10_5250__.RAST.CDS.2493 or Klebsiella_michiganensis_10_5250__.RAST.CDS.2302 or Klebsiella_michiganensis_10_5250__.RAST.CDS.4801 or Klebsiella_michiganensis_10_5250__.RAST.CDS.2744

5. Isocitrate:NADP+ Oxidoreductase (Decarboxylating) Ec:1.1.1.42
   Isocitrate + NADP+ <-> oxalatosuccinate(3-) + H+ + NADPH  (cytoplasm)
   Genes: Klebsiella_michiganensis_10_5250__.RAST.CDS.5615 or Klebsiella_michiganensis_10_5250__.RAST.CDS.5621

6. Oxalosuccinate:NADP+ Oxidoreductase (Decarboxylating) Ec:1.1.1.42
   oxalatosuccinate(3-) + H+ -> 2-Oxoglutarate + CO2  (cytoplasm)
   Genes: Klebsiella_michiganensis_10_5250__.RAST.CDS.5621 or Klebsiella_michiganensis_10_5250__.RAST.CDS.5615

Genes: Klebsiella_michiganensis_10_5250__.RAST.CDS.2857, Klebsiella_michiganensis_10_5250__.RAST.CDS.4236, Klebsiella_michiganensis_10_5250__.RAST.CDS.4235, Klebsiella_michiganensis_10_5250__.RAST.CDS.2856, Klebsiella_michiganensis_10_5250__.RAST.CDS.4234, Klebsiella_michiganensis_10_5250__.RAST.CDS.2776, Klebsiella_michiganensis_10_5250__.RAST.CDS.2855, Klebsiella_michiganensis_10_5250__.RAST.CDS.5621, Klebsiella_michiganensis_10_5250__.RAST.CDS.5615, Klebsiella_michiganensis_10_5250__.RAST.CDS.3792, Klebsiella_michiganensis_10_5250__.RAST.CDS.2493, Klebsiella_michiganensis_10_5250__.RAST.CDS.2302, Klebsiella_michiganensis_10_5250__.RAST.CDS.4801, Klebsiella_michiganensis_10_5250__.RAST.CDS.2744

Subsystem: Unassigned